# TRIM52
Organism: Homo sapiens

Predicted complexes listed under this subunit:
- MEIOC, POLQ, SMTN, CEP70, TRIM52, INVS [hu.MAP3]
- POLQ, SMTN, CEP70, TRIM52, SAMD11, INVS [hu.MAP3]